EMBL GEMs Arcobacter nitrofigilis DSM 7299: Respiratory chain
Organism: Arcobacter nitrofigilis DSM 7299
4 reactions and 23 genes.
The model file names no subsystems; reactions are grouped by the subsystem or pathway that their identifiers have in BiGG, VMH, KEGG or MetaCyc, so a group may be only a fragment of its pathway.

reaction | equation | compartment | EC | gene rule | PMID
BC10 new | 2 H+ [cytosol] + 2 Ferricytochrome c-553 [cytosol] + Menaquinol 6 [cytosol] → 4 H+ [extracellular space] + Menaquinone 6 [cytosol] + 2 Ferrocytochrome c-553 [cytosol] | several | - | WP_013134317.1 and WP_013134318.1 and WP_013134319.1 and WP_013135708.1 | -
HYDA1 | 2 H+ [cytosol] + H2 [extracellular space] + Menaquinone 6 [cytosol] → 2 H+ [extracellular space] + Menaquinol 6 [cytosol] | several | - | WP_013135169.1 and WP_013135170.1 and WP_013135171.1 and WP_083772014.1 | -
NADPHQR | H+ + NADPH + Menaquinone 6 → NADP+ + Menaquinol 6 | cytosol | - | WP_013135384.1 | -
NDH 1 | 3 H+ [cytosol] + NADPH [cytosol] + Menaquinone 6 [cytosol] → NADP+ [cytosol] + 2 H+ [extracellular space] + Menaquinol 6 [cytosol] | several | - | WP_013136759.1 and WP_013136760.1 and WP_013136761.1 and WP_013136762.1 and WP_013136763.1 and WP_013136764.1 and WP_013136765.1 and WP_013136766.1 and WP_013136768.1 and WP_013136769.1 and WP_013136770.1 and WP_013136771.1 and WP_013136772.1 and WP_041660627.1 | -